Organism: Oropetium thomaeum
Source: OthomaeumCyc enzyme list, placed on PMN pathways by enzyme name (computationally predicted pathway/genome database)

Reaction steps:
1. L-aspartate + 2-oxoglutarate <=> oxaloacetate + L-glutamate (EC 2.6.1.1)
   enzyme: aspartate transaminase, encoded by Oropetium_20150105_19007, Oropetium_20150105_19006, Oropetium_20150105_04514, Oropetium_20150105_17678
   enzyme: aspartate aminotransferase, encoded by Oropetium_20150105_12587
2. oxaloacetate + NADH + H+ <=> (S)-malate + NAD+ (EC 1.1.1.37)
   enzyme: malate dehydrogenase, encoded by Oropetium_20150105_13383, Oropetium_20150105_10468, Oropetium_20150105_07722, Oropetium_20150105_07357, Oropetium_20150105_12303, Oropetium_20150105_02240, Oropetium_20150105_19863, Oropetium_20150105_27014, Oropetium_20150105_14461, Oropetium_20150105_28231, Oropetium_20150105_03817, Oropetium_20150105_23268, Oropetium_20150105_12359, Oropetium_20150105_12464, Oropetium_20150105_12461, Oropetium_20150105_11775, Oropetium_20150105_03156, Oropetium_20150105_26109

Genes (23): Oropetium_20150105_19007, Oropetium_20150105_19006, Oropetium_20150105_04514, Oropetium_20150105_12587, Oropetium_20150105_17678, Oropetium_20150105_13383, Oropetium_20150105_10468, Oropetium_20150105_07722, Oropetium_20150105_07357, Oropetium_20150105_12303, Oropetium_20150105_02240, Oropetium_20150105_19863, Oropetium_20150105_27014, Oropetium_20150105_14461, Oropetium_20150105_28231, Oropetium_20150105_03817, Oropetium_20150105_23268, Oropetium_20150105_12359, Oropetium_20150105_12464, Oropetium_20150105_12461, Oropetium_20150105_11775, Oropetium_20150105_03156, Oropetium_20150105_26109

This is the pathway L-aspartate degradation II

Identifier: MALATE-ASPARTATE-SHUTTLE-PWY
Pathway class: Generation of Precursor Metabolites and Energy
Evidence in the reference record: computational

Summary (from the reference record of this pathway):
In this eukaryotic route of aspartate degradation, aspartate is converted to malate as part of the reversible malate-aspartate shuttle. This pathway spans the mitochondrial and cytoplasmic spaces, transferring reducing equivalents across the mitochondrial membrane. It is one of several shuttle mechanisms used to transfer electrons from cytosolic NADH produced by glycolysis into the mitochondrion, because NADH itself cannot cross the inner mitochondrial membrane. Inside the mitochondrion, NADH can be oxidized by the electron transport chain to produce ATP.

In the cytosolic reactions of this shuttle shown here, oxaloacetate produced by transamination of aspartate is reduced to malate by electrons from NADH. Malate is transported into the mitochondrial matrix via the malate-α-ketoglutarate carrier. There, malate is oxidized by NAD+ back to oxaloacetate, forming NADH. Mitochondrial oxaloacetate (which also does not readily cross the inner mitochondrial membrane) is transaminated to aspartate, which can be transported back to the cytosol via the glutamate-aspartate carrier. In the cytosol, oxaloacetate is regenerated by transamination of aspartate. Because this shuttle is reversible, electrons from NADH are brought into the mitochondrion when the NADH/NAD+ ratio is higher in the cytosol than in the mitochondrial matrix. The malate-aspartate shuttle yields approximately 3 molecules of ATP per molecule of cytosolic NADH [Voet04].

In mammals, this shuttle is found in liver, heart and kidney. The malate-aspartate shuttle may be present in fungi [PMID 14622413]. In plants, however, a malate/oxaloacetate shuttle has been described [PMID 14671011].

In another route of aspartate degradation in eukaryotes and prokaryotes, aspartate is converted to the corresponding keto acid, oxaloacetate (a TCA cycle I (prokaryotic) intermediate), by the transamination reaction shown here (see pathway L-aspartate degradation I). This reversible reaction also biosynthesizes aspartate (see pathway L-aspartate biosynthesis). In addition, aspartate is a precursor for many other compounds including lysine, threonine, methionine and NAD+ (see aspartate superpathway and pathway L-aspartate biosynthesis). In mammals and most land vertebrates, aspartate can also be degraded by entering the urea cycle at the point of citrulline, and is ultimately converted to fumarate (see pathway urea cycle). In prokaryotes, aspartate can be degraded to fumarate by aspartate ammonia-lyase (see pathway L-glutamate degradation II).
